# Glycine, serine and threonine metabolism - Candidatus Purcelliella pentastirinorum
KEGG pathway ppet00260
Organism: Candidatus Purcelliella pentastirinorum (Prokaryotes > Bacteria > Enterobacteria > Purcelliella)
Derived from the reference map by orthology, which does not show that the pathway is active here.
Class: Metabolism > Amino acid metabolism

Serine is derived from 3-phospho-D-glycerate, an intermediate of glycolysis, and glycine is derived from serine. Threonine is an essential amino acid, which animals cannot synthesize. In bacteria and plants, threonine is derived from aspartate.

## Reactions
- Glycine <=> L-Serine. 5,10-Methylenetetrahydrofolate + Glycine + H2O <=> Tetrahydrofolate + L-Serine (R00945, EC 2.1.2.1). Catalysed by glycine hydroxymethyltransferase: C9I82_109.
- Dihydrolipoylprotein => Lipoylprotein. Dihydrolipoylprotein + NAD+ <=> Lipoylprotein + NADH + H+ (R03815, EC 1.8.1.4). Catalysed by dihydrolipoyl dehydrogenase: C9I82_254.
- L-Serine => Phosphatidylserine. CDP-diacylglycerol + L-Serine <=> CMP + Phosphatidylserine (R01800, EC 2.7.8.8). Catalysed by CDP-diacylglycerol---serine O-phosphatidyltransferase: C9I82_364.
- 2-Phospho-D-glycerate <=> 3-Phospho-D-glycerate (R01518, EC 5.4.2.11). Catalysed by 2,3-bisphosphoglycerate-dependent phosphoglycerate mutase: C9I82_002.
